Protein translocation > mitochondrion > outer mitochondrion membrane TOM translocation system > component Tom22
Hordeum vulgare, MapMan bin assignment (PLAZA 5.0)

Identifier: 23.2.1.4
Parent bin: Protein translocation > mitochondrion > outer mitochondrion membrane TOM translocation system

Genes assigned to this bin (1):
- Horvu_MOREX_7H01G376800
